MapMan bin: Amino acid metabolism > amino acid degradation > branched-chain amino acids > isovaleryl-CoA-dehydrogenase (IVDH)
Species: Lotus japonicus
Database: MapMan bin assignment (MapMan store resource 543)
Identifier: 4.6.7.3
Parent bin: Amino acid metabolism > amino acid degradation > branched-chain amino acids

Genes assigned to this bin (1):
- lotjagi2g1v0362500
